MapMan bin: Phytohormone action > salicylic acid > conjugation and degradation
Species: Medicago truncatula
Database: MapMan bin assignment (PLAZA 5.0)
Identifier: 11.8.3
Parent bin: Phytohormone action > salicylic acid
Child terms with annotated genes: Phytohormone action > salicylic acid > conjugation and degradation > UDP-dependent glycosyl transferase (1); Phytohormone action > salicylic acid > conjugation and degradation > salicylic acid 3-hydroxylase (DLO) (1)

Phytohormone action > salicylic acid > conjugation and degradation > UDP-dependent glycosyl transferase (1):
- Medtr8g088560

Phytohormone action > salicylic acid > conjugation and degradation > salicylic acid 3-hydroxylase (DLO) (1):
Medtr8g024120
